Lipoprotein biosynthesis (diacylglyceryl transfer) in Corynebacterium endometrii

Class: Protein modification. Proteins placed by automatic annotation (unreviewed entries).

Member: phosphatidylglycerol--prolipoprotein diacylglyceryl transferase (EC 2.5.1.145). Genes: lgt (CENDO_07375, A0A4P7QGN7)
  L-cysteinyl-[prolipoprotein] + a 1,2-diacyl-sn-glycero-3-phospho-(1'-sn-glycerol) = an S-1,2-diacyl-sn-glyceryl-L-cysteinyl-[prolipoprotein] + sn-glycerol 1-phosphate + H(+) [RHEA:56712]
